Cell wall organisation > hemicellulose > xylan > modification and degradation > O-acetyltransferase (RWA)
Olea europaea, MapMan bin assignment (PLAZA 5.0)

Identifier: 21.2.2.2.1
Parent bin: Cell wall organisation > hemicellulose > xylan > modification and degradation

Genes assigned to this bin (6):
Oeu029046.1, Oeu014226.1, Oeu046869.1, Oeu021507.1, Oeu040956.1, Oeu052386.1
